# Amino sugar and nucleotide sugar metabolism - Metallumcola ferriviriculae
KEGG pathway dbc00520
Organism: Metallumcola ferriviriculae (Prokaryotes > Bacteria > Clostridia > Metallumcola)
Derived from the reference map by orthology, which does not show that the pathway is active here.
Only part of this genome's gene assignments is listed here.
Class: Metabolism > Glycan biosynthesis and metabolism

UDP-MurNAc biosynthesis, Fru-6P => UDP-MurNAc (module M00995, complete in this genome)
(1) D-Fructose 6-phosphate => D-Glucosamine 6-phosphate. L-Glutamine + D-Fructose 6-phosphate <=> L-Glutamate + D-Glucosamine 6-phosphate (R00768, EC 2.6.1.16). Catalysed by glutamine---fructose-6-phosphate transaminase (isomerizing): glmS (MFMK1_000006).
(2) D-Glucosamine 6-phosphate <=> alpha-D-Glucosamine 1-phosphate. alpha-D-Glucosamine 1-phosphate <=> D-Glucosamine 6-phosphate (R02060, EC 5.4.2.10). Catalysed by phosphoglucosamine mutase: glmM (MFMK1_000007).
(3) alpha-D-Glucosamine 1-phosphate => N-Acetyl-alpha-D-glucosamine 1-phosphate. Acetyl-CoA + alpha-D-Glucosamine 1-phosphate <=> CoA + N-Acetyl-alpha-D-glucosamine 1-phosphate (R05332, EC 2.3.1.157). Catalysed by bifunctional UDP-N-acetylglucosamine pyrophosphorylase / glucosamine-1-phosphate N-acetyltransferase: glmU (MFMK1_000228).
(4) N-Acetyl-alpha-D-glucosamine 1-phosphate => UDP-N-acetyl-alpha-D-glucosamine. UTP + N-Acetyl-alpha-D-glucosamine 1-phosphate <=> Diphosphate + UDP-N-acetyl-alpha-D-glucosamine (R00416, EC 2.7.7.23). Catalysed by bifunctional UDP-N-acetylglucosamine pyrophosphorylase / glucosamine-1-phosphate N-acetyltransferase: glmU.
(5) UDP-N-acetyl-alpha-D-glucosamine => UDP-N-acetyl-3-(1-carboxyvinyl)-D-glucosamine. Phosphoenolpyruvate + UDP-N-acetyl-alpha-D-glucosamine <=> UDP-N-acetyl-3-(1-carboxyvinyl)-D-glucosamine + Orthophosphate (R00660, EC 2.5.1.7). Catalysed by UDP-N-acetylglucosamine 1-carboxyvinyltransferase: murA (MFMK1_000505), murA (MFMK1_000630), murA (MFMK1_001823).
(6) UDP-N-acetyl-3-(1-carboxyvinyl)-D-glucosamine => UDP-N-acetylmuramate. UDP-N-acetylmuramate + NAD+ <=> UDP-N-acetyl-3-(1-carboxyvinyl)-D-glucosamine + NADH + H+ (R03191, EC 1.3.1.98). Catalysed by UDP-N-acetylmuramate dehydrogenase: murB (MFMK1_001822). Alternatively: UDP-N-acetylmuramate + NADP+ <=> UDP-N-acetyl-3-(1-carboxyvinyl)-D-glucosamine + NADPH + H+ (R03192, EC 1.3.1.98). Catalysed by UDP-N-acetylmuramate dehydrogenase: murB.

Further reactions
- alpha-D-Glucose 6-phosphate <=> D-Glucose 1-phosphate. D-Glucose 1-phosphate <=> alpha-D-Glucose 6-phosphate (R00959, EC 5.4.2.2). Catalysed by phosphomannomutase / phosphoglucomutase: MFMK1_002604.
- D-Mannose 6-phosphate <=> D-Mannose 1-phosphate (R01818, EC 5.4.2.8). Catalysed by phosphomannomutase / phosphoglucomutase: MFMK1_002604.
- UDP-glucose <=> UDP-alpha-D-galactose (R00291, EC 5.1.3.2). Catalysed by UDP-glucose 4-epimerase: galE (MFMK1_000702), galE (MFMK1_002570).
- UDP-N-acetyl-alpha-D-glucosamine <=> UDP-N-acetyl-D-mannosamine (R00420, EC 5.1.3.14). Catalysed by UDP-N-acetylglucosamine 2-epimerase (non-hydrolysing): wecB (MFMK1_000617).
- D-Glucose 1-phosphate => dTDP-glucose. dTTP + D-Glucose 1-phosphate <=> Diphosphate + dTDP-glucose (R02328, EC 2.7.7.24). Catalysed by glucose-1-phosphate thymidylyltransferase: rfbA (MFMK1_000686).

Modules complete in this genome
- UDP-GlcNAc biosynthesis, prokaryotes, Fru-6P => UDP-GlcNAc (M00909)
- UDP-MurNAc biosynthesis, Fru-6P => UDP-MurNAc (M00995)
- GDP-Man biosynthesis, Fru-6P => GDP-Man (M01000)
